Chemokine signaling pathway - Myotis yumanensis (Yuma myotis)
KEGG pathway myum04062
Organism: Myotis yumanensis (Yuma myotis) (Eukaryotes > Animals > Mammals > Chiroptera)
The steps and any description are KEGG's general ones. This genome's genes are matched to them by orthology.
Class: Organismal Systems > Immune system

Interactions and regulation (reference wiring, genes placed by orthology):
Key: -> activation, -| inhibition, => induced expression, =| repressed expression, --- binding, -+- dissociation, ..> indirect effect, -/- lost interaction, ... state change.
CXCL6 group (CXCL6, PPBP, CXCL8, CXCL9, CXCL10, CXCL11, CXCL12, CXCL13, CXCL16, CXCL14, XCL1, CX3CL1, CCL1, CCL5, CCL17, CCL19, CCL20, CCL22, CCL25, CCL26, CCL27, CCL28, 139006878 [PF4], 138994164 [CCL2], 138993923 [CCL3], 138994023 [CCL3], 138994051 [CCL4], 138994163 [CCL8], 138994165 [CCL11], 138994162 [CCL13], 138993666 [CCL15_23], 138994434 [CCL15_23], 139021089 [CCL27]) -> CXCR4 group (CXCR4, CXCR5, CXCR6, XCR1, CX3CR1, CCR8, CCR6, CCR9, CCR4, CCR7, CCR2, CCR1, CCR3, CCR10, 139015547 [CXCR2], 138992758 [CCR5]) (binding/association)
CXCR4 group -> JAK2/JAK3; GNAI2/GNAI3/GNAI1
CXCR4 group is linked to 139021168 [GNAQ] (relation type not given)
JAK2/JAK3 -> STAT1 group (STAT1, STAT2, STAT3, STAT5B) (phosphorylation)
GNAI2/GNAI3/GNAI1 -| ADCY1 group (ADCY1, ADCY2, ADCY3, ADCY4, ADCY5, ADCY6, ADCY7, ADCY8, ADCY9)
GNAI2/GNAI3/GNAI1 -> LYN group (LYN, HCK, FGR, SRC)
GNAI2/GNAI3/GNAI1 -+- GNB1 group (GNB1, GNB2, GNB5, GNG3, GNG4, GNG7, GNG8, GNG10, GNG12, GNG14, GNG13, GNGT2, 139002173 [GNG5], 139016352 [GNG11], 139016003 [GNGT1])
ADCY1 group -> PRKACB/PRKACA via 3',5'-Cyclic AMP
GNB1 group -> PREX1; PIK3CD group (PIK3CD, PIK3CA, PIK3CB, PIK3R3, PIK3R1, PIK3R2); PLCB4 group (PLCB4, PLCB1, PLCB2, PLCB3, PLCG1, PLCG2)
PIK3CD group -> HRAS/KRAS/NRAS; PRKCZ (indirect effect)
PIK3CD group -> AKT2/AKT3/AKT1; PREX1 via Phosphatidylinositol-3,4,5-trisphosphate
PIK3CD group -> ITK
PIK3CD group -> PTK2 (phosphorylation)
PRKCZ -> MAPK1/MAPK3
HRAS/KRAS/NRAS -> RAF1/BRAF
RAF1/BRAF -> MAP2K1 (phosphorylation)
MAP2K1 -> MAPK1/MAPK3 (phosphorylation)
PREX1 -> RAC1/RAC2/RAC3
RAC1/RAC2/RAC3 -> PAK1 (indirect effect)
AKT2/AKT3/AKT1 ..> CHUK/IKBKB (phosphorylation)
AKT2/AKT3/AKT1 -| GSK3A/GSK3B; FOXO3 (phosphorylation)
CHUK/IKBKB phosphorylates NFKBIA/NFKBIB
NFKBIA/NFKBIB -+- NFKB1/RELA
ITK -> VAV3/VAV1/VAV2
VAV3/VAV1/VAV2 -> RAC1/RAC2/RAC3; RHOA/139017424 [RHOA]
VAV3/VAV1/VAV2 -> CDC42 (indirect effect)
CDC42 -> PAK1; the complex of PARD3 + PRKCZ + TIAM1
RHOA/139017424 [RHOA] -> ROCK1/ROCK2
PTK2 -> PXN (phosphorylation)
PTK2 --- BCAR1
BCAR1 --- CRK/CRKL
PLCB4 group -> D-myo-Inositol 1,4,5-trisphosphate
PLCB4 group -> PRKCB/PRKCD via Diacylglycerol
PRKCB/PRKCD -> NCF1; PTK2B (indirect effect)
PTK2B -> the complex of PTK2 + CRK/CRKL + BCAR1 + PXN
LYN group -> SHC1 group (SHC1, SHC2, SHC3, SHC4); ITK
LYN group -> PIK3CD group; the complex of DOCK2 + ELMO1; PTK2B; PTK2 (phosphorylation)
LYN group is linked to PIK3CG/PIK3R6/PIK3R5 (relation type not given)
SHC1 group --- GRB2
GRB2 --- SOS2/SOS1
SOS2/SOS1 -> HRAS/KRAS/NRAS (indirect effect)
PIK3CG/PIK3R6/PIK3R5 is linked to Phosphatidylinositol-3,4,5-trisphosphate (relation type not given)
PIK3CG/PIK3R6/PIK3R5 is linked to ITK, PTK2, HRAS/KRAS/NRAS and PRKCZ (relation type not given)
the complex of DOCK2 + ELMO1 -> RAC1/RAC2/RAC3
PTK2B --- PXN; CRK/CRKL
139021168 [GNAQ] is linked to PLCB4 group (relation type not given)
GRK7 group (GRK7, GRK1, GRK3, GRK2, GRK4, GRK6, GRK5) phosphorylates CXCR4 group
TIAM1 -> RAC1/RAC2/RAC3
ARRB2/ARRB1 --- CXCR4 group
Diacylglycerol -> RASGRP2/139001234 [RASGRP2] (indirect effect)
RASGRP2/139001234 [RASGRP2] -> RAP1A/RAP1B/139005586 [RAP1B]
RAP1A/RAP1B/139005586 [RAP1B] -> CDC42 (indirect effect)
Calcium cation -> RASGRP2/139001234 [RASGRP2] (indirect effect)
Calcium cation -> PRKCB/PRKCD

Genes:
GRK7 (138992518): rhodopsin kinase [K00909; EC 2.7.11.14]
GRK1 (139004919): rhodopsin kinase [K00909; EC 2.7.11.14]
GRK3 (138998032): beta-adrenergic-receptor kinase [K00910; EC 2.7.11.15]
GRK2 (139018806): beta-adrenergic-receptor kinase [K00910; EC 2.7.11.15]
PIK3CD (139002846): (RefSeq) phosphatidylinositol 4,5-bisphosphate 3-kinase catalytic subunit delta isoform isoform X1 [K00922; EC 2.7.1.153]
PIK3CA (139004081): (RefSeq) phosphatidylinositol 4,5-bisphosphate 3-kinase catalytic subunit alpha isoform [K00922; EC 2.7.1.153]
PIK3CB (139022390): (RefSeq) phosphatidylinositol 4,5-bisphosphate 3-kinase catalytic subunit beta isoform isoform X1 [K00922; EC 2.7.1.153]
PLCG1 (139014149): (RefSeq) 1-phosphatidylinositol 4,5-bisphosphate phosphodiesterase gamma-1 isoform X1 [K01116; EC 3.1.4.11]
BAD (139018700): Bcl-2-antagonist of cell death [K02158]
NFKB1 (138992969): nuclear factor NF-kappa-B p105 subunit [K02580]
NFKBIB (138996962): NF-kappa-B inhibitor beta [K02581]
PIK3R3 (139003233): (RefSeq) phosphatidylinositol 3-kinase regulatory subunit gamma [K02649]
PIK3R1 (139008634): (RefSeq) phosphatidylinositol 3-kinase regulatory subunit alpha isoform X1 [K02649]
PIK3R2 (139011132): (RefSeq) phosphatidylinositol 3-kinase regulatory subunit beta [K02649]
HRAS (139018599): (RefSeq) GTPase HRas isoform X1 [K02833]
GSK3B (139003875): glycogen synthase kinase 3 beta [K03083; EC 2.7.11.26]
SOS2 (139013792): son of sevenless [K03099]
SOS1 (139019838): son of sevenless [K03099]
CCR1 (138992347): C-C chemokine receptor type 1 [K04176]
CCR2 (138992346): C-C chemokine receptor type 2 [K04177]
CCR3 (138992345): C-C chemokine receptor type 3 [K04178]
CCR4 (138992349): C-C chemokine receptor type 4 [K04179]
138992758: C-C chemokine receptor type 5 [K04180]
CCR6 (139012980): C-C chemokine receptor type 6 [K04181]
CCR7 (138994376): C-C chemokine receptor type 7 [K04182]
CCR8 (138992370): C-C chemokine receptor type 8 [K04183]
CCR9 (138992748): C-C chemokine receptor type 9 [K04184]
CCR10 (138994374): C-C chemokine receptor type 10 [K04185]
CXCR4 (139015341): C-X-C chemokine receptor type 4 [K04189]
CXCR5 (139017575): C-X-C chemokine receptor type 5 [K04190]
CXCR6 (138992344): C-X-C chemokine receptor type 6 [K04191]
CX3CR1 (138992696): CX3C chemokine receptor 1 [K04192]
XCR1 (138992756): XC chemokine receptor 1 [K04193]
PARD3 (139019913): partitioning defective protein 3 [K04237]
PRKACB (139003501): protein kinase A [K04345; EC 2.7.11.11]
PRKACA (139011016): protein kinase A [K04345; EC 2.7.11.11]
GNG12 (139003457): guanine nucleotide-binding protein G(I)/G(S)/G(O) subunit gamma-12 [K04347]
GNG14 (139011058): guanine nucleotide-binding protein G(I)/G(S)/G(O) subunit gamma-12 [K04347]
RAP1A (138995790): Ras-related protein Rap-1A [K04353]
GRB2 (138994590): (RefSeq) growth factor receptor-bound protein 2 isoform X1 [K04364]
BRAF (139016258): B-Raf proto-oncogene serine/threonine-protein kinase [K04365; EC 2.7.11.1]
RAF1 (139022440): RAF proto-oncogene serine/threonine-protein kinase [K04366; EC 2.7.11.1]
MAP2K1 (139013923): mitogen-activated protein kinase kinase 1 [K04368; EC 2.7.12.2]
MAPK1 (138997965): mitogen-activated protein kinase 1/3 [K04371; EC 2.7.11.24]
MAPK3 (139009286): mitogen-activated protein kinase 1/3 [K04371; EC 2.7.11.24]
RAC1 (139010182): (RefSeq) ras-related C3 botulinum toxin substrate 1 isoform X1 [K04392]
CDC42 (139002967): (RefSeq) cell division control protein 42 homolog isoform X1 [K04393]
PAK1 (139017363): (RefSeq) serine\/threonine-protein kinase PAK 1 [K04409; EC 2.7.11.1]
CRK (138994682): C-crk adapter molecule crk [K04438]
CRKL (138998037): C-crk adapter molecule crk [K04438]
ARRB2 (138993644): (RefSeq) LOW QUALITY PROTEIN: beta-arrestin-2 [K04439]
ARRB1 (139017346): (RefSeq) beta-arrestin-1 isoform X1 [K04439]
JAK2 (139021235): Janus kinase 2 [K04447; EC 2.7.10.2]
AKT2 (138997067): RAC serine/threonine-protein kinase [K04456; EC 2.7.11.1]
AKT3 (138999269): RAC serine/threonine-protein kinase [K04456; EC 2.7.11.1]
AKT1 (139008629): RAC serine/threonine-protein kinase [K04456; EC 2.7.11.1]
CHUK (139021820): inhibitor of nuclear factor kappa-B kinase subunit alpha [K04467; EC 2.7.11.10]
RHOA (138992454): (RefSeq) transforming protein RhoA [K04513]
139017424: transforming protein RhoA-like isoform X1 [K04513]
ROCK1 (139013980): Rho-associated protein kinase 1 [K04514; EC 2.7.11.39]
GNB1 (139002767): guanine nucleotide-binding protein G(I)/G(S)/G(T) subunit beta-1 [K04536]
GNB2 (139008914): guanine nucleotide-binding protein G(I)/G(S)/G(T) subunit beta-2 [K04537]
GNB5 (139015202): guanine nucleotide-binding protein subunit beta-5 [K04539]
GNG3 (139018654): guanine nucleotide-binding protein G(I)/G(S)/G(O) subunit gamma-3 [K04540]
GNG4 (138999105): guanine nucleotide-binding protein G(I)/G(S)/G(O) subunit gamma-4 [K04541]
139002173: guanine nucleotide-binding protein G(I)/G(S)/G(O) subunit gamma-5 [K04542]
GNG7 (139010808): guanine nucleotide-binding protein G(I)/G(S)/G(O) subunit gamma-7 [K04543]
GNG8 (138999800): guanine nucleotide-binding protein G(I)/G(S)/G(O) subunit gamma-8 [K04544]
GNG10 (139020865): guanine nucleotide-binding protein G(I)/G(S)/G(O) subunit gamma-10 [K04545]
139016352: guanine nucleotide-binding protein G(I)/G(S)/G(O) subunit gamma-11 [K04546]
GNG13 (139009217): guanine nucleotide-binding protein G(I)/G(S)/G(O) subunit gamma-13 [K04547]
139016003: guanine nucleotide-binding protein G(T) subunit gamma-T1 [K04548]
GNGT2 (138994929): guanine nucleotide-binding protein G(I)/G(S)/G(O) subunit gamma-T2 [K04549]
GNAI2 (138992480): guanine nucleotide-binding protein G(i) subunit alpha [K04630]
GNAI3 (138996044): guanine nucleotide-binding protein G(i) subunit alpha [K04630]
GNAI1 (139016472): guanine nucleotide-binding protein G(i) subunit alpha [K04630]
139021168: guanine nucleotide-binding protein G(q) subunit alpha [K04634]
STAT3 (138994394): signal transducer and activator of transcription 3 [K04692]
NFKBIA (139018949): (RefSeq) NF-kappa-B inhibitor alpha [K04734]
RELA (139018756): transcription factor p65 [K04735]
139015547: C-X-C chemokine receptor type 2 [K05050]
139006878: platelet factor 4-like isoform X1 [K05407]
138993923: C-C motif chemokine 3-like [K05408]
138994023: C-C motif chemokine 3-like [K05408]
CXCL9 (138994684): C-X-C motif chemokine 9 [K05416]
CXCL6 (139006896): C-X-C motif chemokine 5/6 [K05506]
XCL1 (138995946): C motif chemokine [K05507]
CX3CL1 (138996804): C-X3-C motif chemokine 1 [K05508]
138993666: C-C motif chemokine 15-like isoform X1 [K05511]
138994434: C-C motif chemokine 15-like isoform X1 [K05511]
CCL19 (139020492): C-C motif chemokine 19 [K05512]
CCL28 (139008540): C-C motif chemokine 28 [K05513]
CCL1 (138994407): C-C motif chemokine 1 [K05514]
SRC (139013872): (RefSeq) proto-oncogene tyrosine-protein kinase Src isoform X1 [K05704; EC 2.7.10.2]
PTK2 (138993289): focal adhesion kinase 1 [K05725; EC 2.7.10.2]
BCAR1 (138996775): breast cancer anti-estrogen resistance 1 [K05726]
VAV3 (138996065): guanine nucleotide exchange factor VAV [K05730]
VAV1 (139010907): guanine nucleotide exchange factor VAV [K05730]
VAV2 (139020642): guanine nucleotide exchange factor VAV [K05730]
TIAM1 (139004339): T-lymphoma invasion and metastasis-inducing protein 1 [K05731]
PXN (138997917): paxillin [K05760]
LYN (138993547): (RefSeq) tyrosine-protein kinase Lyn isoform X1 [K05854; EC 2.7.10.2]
PLCB4 (139013699): (RefSeq) 1-phosphatidylinositol 4,5-bisphosphate phosphodiesterase beta-4 isoform X1 [K05858; EC 3.1.4.11]
PLCB1 (139013700): (RefSeq) 1-phosphatidylinositol 4,5-bisphosphate phosphodiesterase beta-1 isoform X1 [K05858; EC 3.1.4.11]
PLCB2 (139017029): (RefSeq) 1-phosphatidylinositol 4,5-bisphosphate phosphodiesterase beta-2 isoform X1 [K05858; EC 3.1.4.11]
PLCB3 (139018698): (RefSeq) 1-phosphatidylinositol 4,5-bisphosphate phosphodiesterase beta-3 isoform X1 [K05858; EC 3.1.4.11]
PLCG2 (138997369): (RefSeq) 1-phosphatidylinositol 4,5-bisphosphate phosphodiesterase gamma-2 [K05859; EC 3.1.4.11]
PTK2B (139010723): focal adhesion kinase 2 [K05871; EC 2.7.10.2]
PRKCD (138992212): novel protein kinase C delta type [K06068; EC 2.7.11.13]
SHC1 (138995395): SHC-transforming protein 1 [K06279]
IKBKB (139006025): inhibitor of nuclear factor kappa-B kinase subunit beta [K07209; EC 2.7.11.10]
ITK (139010279): IL2-inducible T-cell kinase [K07363; EC 2.7.10.2]
KRAS (139007267): (RefSeq) GTPase KRas isoform X1 [K07827]
NRAS (138995405): (RefSeq) GTPase NRas [K07828]
139005586: Ras-related protein Rap-1B [K07836]
RAP1B (139006931): Ras-related protein Rap-1B [K07836]
RAC2 (139007530): Ras-related C3 botulinum toxin substrate 2 [K07860]
RAC3 (138993894): Ras-related C3 botulinum toxin substrate 3 [K07861]
NCF1 (139008981): (RefSeq) neutrophil cytosol factor 1 [K08011]
ADCY1 (139016597): adenylate cyclase 1 [K08041; EC 4.6.1.1]
ADCY2 (139008573): adenylate cyclase 2 [K08042; EC 4.6.1.1]
ADCY3 (139019732): adenylate cyclase 3 [K08043; EC 4.6.1.1]
ADCY4 (139018554): adenylate cyclase 4 [K08044; EC 4.6.1.1]
ADCY5 (139003913): adenylate cyclase 5 [K08045; EC 4.6.1.1]
ADCY6 (139007180): adenylate cyclase 6 [K08046; EC 4.6.1.1]
ADCY7 (138997007): adenylate cyclase 7 [K08047; EC 4.6.1.1]
ADCY8 (138993237): adenylate cyclase 8 [K08048; EC 4.6.1.1]
ADCY9 (139009105): adenylate cyclase 9 [K08049; EC 4.6.1.1]
GRK4 (138998063): G protein-coupled receptor kinase [K08291; EC 2.7.11.16]
GRK6 (139010540): G protein-coupled receptor kinase [K08291; EC 2.7.11.16]
GRK5 (139021689): G protein-coupled receptor kinase [K08291; EC 2.7.11.16]
GSK3A (138997421): glycogen synthase kinase 3 alpha [K08822; EC 2.7.11.26]
FGR (139003068): (RefSeq) tyrosine-protein kinase Fgr [K08891; EC 2.7.10.2]
HCK (139013803): (RefSeq) tyrosine-protein kinase HCK isoform X1 [K08893; EC 2.7.10.2]
FOXO3 (139012279): forkhead box protein O3 [K09408]
PPBP (139006889): platelet basic protein [K10029]
CXCL8 (139006904): (RefSeq) interleukin-8 [K10030]
CXCL12 (139022091): (RefSeq) stromal cell-derived factor 1 isoform X1 [K10031]
CXCL13 (139006797): C-X-C motif chemokine 13 [K10032]
CXCL14 (139011667): C-X-C motif chemokine 14 [K10033]
CXCL16 (138995098): C-X-C motif chemokine 16 [K10035]
JAK3 (139011126): Janus kinase 3 [K11218; EC 2.7.10.2]
STAT1 (139014871): signal transducer and activator of transcription 1 [K11220]
STAT2 (139007024): signal transducer and activator of transcription 2 [K11221]
STAT5B (138994472): signal transducer and activator of transcription 5B [K11224]
139001234: RAS guanyl-releasing protein 2 [K12361]
RASGRP2 (139018712): RAS guanyl-releasing protein 2 [K12361]
PREX1 (139014073): phosphatidylinositol-3,4,5-trisphosphate-dependent Rac exchanger 1 protein [K12365]
ELMO1 (139016570): engulfment and cell motility protein 1 [K12366]
DOCK2 (139010236): (RefSeq) dedicator of cytokinesis protein 2 isoform X1 [K12367]
CCL5 (138994026): (RefSeq) C-C motif chemokine 5 [K12499]
CXCL10 (139006824): (RefSeq) C-X-C motif chemokine 10 [K12671]
CXCL11 (138994677): C-X-C motif chemokine 11 [K12672]
138994051: C-C motif chemokine 4 [K12964]
CCL25 (139009978): C-C motif chemokine 25 [K13072]
138994164: C-C motif chemokine 2-like [K14624]
CCL20 (139015571): C-C motif chemokine 20 [K14625]
138994162: C-C motif chemokine 13-like [K16595]
138994163: C-C motif chemokine 8 [K16596]
138994165: C-C motif chemokine 11 [K16597]
CCL27 (139020494): C-C motif chemokine 27 [K16598]
139021089: C-C motif chemokine 27 [K16598]
ROCK2 (139019695): Rho-associated protein kinase 2 [K17388; EC 2.7.11.39]
SHC2 (139010728): SHC-transforming protein 2 [K17447]
SHC3 (138998810): SHC-transforming protein 3 [K17448]
SHC4 (139015564): SHC-transforming protein 4 [K17449]
PRKCZ (139002769): atypical protein kinase C zeta type [K18952; EC 2.7.11.13]
PRKCB (139009377): classical protein kinase C beta type [K19662; EC 2.7.11.13]
CCL17 (138996672): C-C motif chemokine 17 [K21083]
CCL22 (138996876): C-C motif chemokine 22 [K21095]
CCL26 (139008949): C-C motif chemokine 26 [K21096]
PIK3CG (139016506): (RefSeq) phosphatidylinositol 4,5-bisphosphate 3-kinase catalytic subunit gamma isoform isoform X1 [K21289; EC 2.7.1.153]
PIK3R6 (138993855): (RefSeq) phosphoinositide 3-kinase regulatory subunit 6 [K21290]
PIK3R5 (138994340): (RefSeq) phosphoinositide 3-kinase regulatory subunit 5 isoform X1 [K21290]
